Tetrahydrofolate biosynthesis in Prosthecochloris aestuarii DSM 271

Class: Cofactor biosynthesis. Proteins placed by automatic annotation (unreviewed entries).

Sub-pathway: 2-amino-4-hydroxy-6-hydroxymethyl-7,8-dihydropteridine diphosphate from 7,8-dihydroneopterin triphosphate
Step 3 of 4: dihydroneopterin aldolase (EC 4.1.2.25). Genes: Paes_1956 (B4S4S2)
  7,8-dihydroneopterin = 6-hydroxymethyl-7,8-dihydropterin + glycolaldehyde [RHEA:10540]

Sub-pathway: 7,8-dihydrofolate from 2-amino-4-hydroxy-6-hydroxymethyl-7,8-dihydropteridine diphosphate and 4-aminobenzoate
Step 1 of 2: dihydropteroate synthase (EC 2.5.1.15). Genes: Paes_0462 (B4S520)
  (7,8-dihydropterin-6-yl)methyl diphosphate + 4-aminobenzoate = 7,8-dihydropteroate + diphosphate [RHEA:19949]

Not placed at a step:
Other members. Genes: Paes_1957 (B4S523)
